# Citrate cycle (TCA cycle) - Candidatus Uzinura diaspidicola
KEGG pathway udi00020
Organism: Candidatus Uzinura diaspidicola (Prokaryotes > Bacteria > Bacteroidota > Uzinura)
Projected from a reference pathway through KEGG orthologs, so not all of it need apply to this organism.
Class: Metabolism > Carbohydrate metabolism

Pyruvate oxidation, pyruvate => acetyl-CoA (module M00307, complete in this genome)
Step 1: Pyruvate + Thiamin diphosphate => 2-(alpha-Hydroxyethyl)thiamine diphosphate. Pyruvate + Thiamin diphosphate <=> 2-(alpha-Hydroxyethyl)thiamine diphosphate + CO2 (R00014, EC 1.2.4.1). Catalysed by pyruvate dehydrogenase E1 component subunit alpha: acoA (ASNER_127); pyruvate dehydrogenase E1 component subunit beta: pdhB (ASNER_204).
Step 2: 2-(alpha-Hydroxyethyl)thiamine diphosphate + Enzyme N6-(lipoyl)lysine <=> [Dihydrolipoyllysine-residue acetyltransferase] S-acetyldihydrolipoyllysine + Thiamin diphosphate (R03270, EC 1.2.4.1). Catalysed by pyruvate dehydrogenase E1 component subunit alpha: acoA; pyruvate dehydrogenase E1 component subunit beta: pdhB.
Step 3: [Dihydrolipoyllysine-residue acetyltransferase] S-acetyldihydrolipoyllysine <=> Acetyl-CoA + Enzyme N6-(dihydrolipoyl)lysine. Acetyl-CoA + Enzyme N6-(dihydrolipoyl)lysine <=> CoA + [Dihydrolipoyllysine-residue acetyltransferase] S-acetyldihydrolipoyllysine (R02569, EC 2.3.1.12). Catalysed by pyruvate dehydrogenase E2 component (dihydrolipoyllysine-residue acetyltransferase): aceF (ASNER_128).
* Alternative to steps 1-3: Pyruvate => Acetyl-CoA. Pyruvate + CoA + NAD+ <=> Acetyl-CoA + CO2 + NADH + H+ (R00209, EC 1.2.1.104). Catalysed by pyruvate dehydrogenase E1 component subunit alpha: acoA; pyruvate dehydrogenase E1 component subunit beta: pdhB; dihydrolipoyl dehydrogenase: ASNER_060, ASNER_122; pyruvate dehydrogenase E2 component (dihydrolipoyllysine-residue acetyltransferase): aceF. Alternatively: 2 Reduced ferredoxin + Acetyl-CoA + CO2 + 2 H+ <=> 2 Oxidized ferredoxin + Pyruvate + CoA (R01196, EC 1.2.7.11). Catalysed by 2-oxoglutarate/2-oxoacid ferredoxin oxidoreductase subunit alpha: ASNER_059; 2-oxoglutarate/2-oxoacid ferredoxin oxidoreductase subunit beta: korB (ASNER_084).
Step 4: Enzyme N6-(dihydrolipoyl)lysine <=> Enzyme N6-(lipoyl)lysine. Enzyme N6-(dihydrolipoyl)lysine + NAD+ <=> Enzyme N6-(lipoyl)lysine + NADH + H+ (R07618, EC 1.8.1.4). Catalysed by dihydrolipoyl dehydrogenase: ASNER_060, ASNER_122.

Further reactions
* 2-Oxoglutarate + Thiamin diphosphate => 3-Carboxy-1-hydroxypropyl-ThPP. 2-Oxoglutarate + Thiamin diphosphate <=> 3-Carboxy-1-hydroxypropyl-ThPP + CO2 (R00621, EC 1.2.4.2). Catalysed by 2-oxoglutarate dehydrogenase E1 component: kgd (ASNER_249).
* 3-Carboxy-1-hydroxypropyl-ThPP + Enzyme N6-(lipoyl)lysine <=> [Dihydrolipoyllysine-residue succinyltransferase] S-succinyldihydrolipoyllysine + Thiamin diphosphate (R03316, EC 1.2.4.2). Catalysed by 2-oxoglutarate dehydrogenase E1 component: kgd.
* [Dihydrolipoyllysine-residue succinyltransferase] S-succinyldihydrolipoyllysine <=> Succinyl-CoA + Enzyme N6-(dihydrolipoyl)lysine. Succinyl-CoA + Enzyme N6-(dihydrolipoyl)lysine <=> CoA + [Dihydrolipoyllysine-residue succinyltransferase] S-succinyldihydrolipoyllysine (R02570, EC 2.3.1.61). Catalysed by 2-oxoglutarate dehydrogenase E2 component (dihydrolipoamide succinyltransferase): sucB (ASNER_248).
* 2-Oxoglutarate <=> Succinyl-CoA. 2 Reduced ferredoxin + Succinyl-CoA + CO2 + 2 H+ <=> 2 Oxidized ferredoxin + 2-Oxoglutarate + CoA (R01197, EC 1.2.7.11, 1.2.7.3). Catalysed by 2-oxoglutarate/2-oxoacid ferredoxin oxidoreductase subunit alpha: ASNER_059; 2-oxoglutarate/2-oxoacid ferredoxin oxidoreductase subunit beta: korB.
* Succinyl-CoA <=> Succinate. ATP + Succinate + CoA <=> ADP + Orthophosphate + Succinyl-CoA (R00405, EC 6.2.1.5). Catalysed by succinyl-CoA synthetase alpha subunit: sucD (ASNER_221); succinyl-CoA synthetase beta subunit: sucC (ASNER_207).

Modules complete in this genome
* Pyruvate oxidation, pyruvate => acetyl-CoA (M00307)
